# Oxidative phosphorylation - Haliotis cracherodii (black abalone)
KEGG pathway hcra00190
Organism: Haliotis cracherodii (black abalone) (Eukaryotes > Animals > other Protostomes > Mollusks)
Genes are placed on KEGG's reference pathway by orthology. The organism may not use every step.
Only part of this genome's gene assignments is listed here.
Class: Metabolism > Energy metabolism

Reactions:
* Succinate + Quinone => Fumarate + Hydroquinone. Quinone + Succinate <=> Hydroquinone + Fumarate (R02164, EC 1.3.5.1). Catalysed by succinate dehydrogenase (ubiquinone) flavoprotein subunit: 139474864; succinate dehydrogenase (ubiquinone) cytochrome b560 subunit: 139458331; succinate dehydrogenase (ubiquinone) membrane anchor subunit: 139452367.
* Ubiquinone + NADH + H+ => Ubiquinol + NAD+. Ubiquinone + NADH + H+ + 4 H+ <=> Ubiquinol + NAD+ + 4 H+ (R11945, EC 7.1.1.2). Catalysed by NADH dehydrogenase (ubiquinone) Fe-S protein 1: 139464885; NADH dehydrogenase (ubiquinone) Fe-S protein 2: 139458199; NADH dehydrogenase (ubiquinone) Fe-S protein 3: 139449973; NADH dehydrogenase (ubiquinone) Fe-S protein 7: 139470300; NADH dehydrogenase (ubiquinone) Fe-S protein 8: 139472273; NADH dehydrogenase (ubiquinone) flavoprotein 1: 139476845; NADH dehydrogenase (ubiquinone) flavoprotein 2: 139454453.
* Ubiquinone + Succinate <=> Ubiquinol + Fumarate (R13223, EC 1.3.5.1). Catalysed by succinate dehydrogenase (ubiquinone) flavoprotein subunit: 139474864.

Other genes on the map:
* 139448411: ubiquinol-cytochrome c reductase iron-sulfur subunit [K00411; EC 7.1.1.8]
* 139478109: ubiquinol-cytochrome c reductase cytochrome c1 subunit [K00413]
* 139468233: ubiquinol-cytochrome c reductase core subunit 2 [K00415]
* 139479776: ubiquinol-cytochrome c reductase subunit 6 [K00416]
* 139450168: ubiquinol-cytochrome c reductase subunit 8 [K00418]
* 139475344: F-type H+-transporting ATPase subunit b [K02127]
* 139465857: F-type H+-transporting ATPase subunit c [K02128]
* 139452907: F-type H+-transporting ATPase subunit e [K02129]
* 139468810: F-type H+-transporting ATPase subunit f [K02130]
* 139457847: F-type H+-transporting ATPase subunit 6 [K02131]
* 139446450: F-type H+-transporting ATPase subunit alpha [K02132]
* 139464974: F-type H+-transporting ATPase subunit beta [K02133; EC 7.1.2.2]
* 139479662: F-type H+-transporting ATPase subunit delta [K02134]
* 139445758: F-type H+-transporting ATPase subunit gamma [K02136]
* 139469412: F-type H+-transporting ATPase subunit d [K02138]
* 139457577: F-type H+-transporting ATPase subunit g [K02140]
* 139465826: V-type H+-transporting ATPase subunit H [K02144]
* 139458298: V-type H+-transporting ATPase subunit A [K02145; EC 7.1.2.2]
* 139453984: V-type H+-transporting ATPase subunit d [K02146]
* 139453305: V-type H+-transporting ATPase subunit B [K02147]
* 139462157: V-type H+-transporting ATPase subunit C [K02148]
* 139442591: V-type H+-transporting ATPase subunit D [K02149]
* 139474309: V-type H+-transporting ATPase subunit E [K02150]
* 139465294: V-type H+-transporting ATPase subunit F [K02151]
* 139473020: V-type H+-transporting ATPase subunit G [K02152]
* 139452717: V-type H+-transporting ATPase subunit e [K02153]
* 139469898: V-type proton ATPase 116 kDa subunit a1-like isoform X1 [K02154]
* 139450745: V-type H+-transporting ATPase 16kDa proteolipid subunit [K02155]
* 139469227: heme o synthase [K02257; EC 2.5.1.141]
* 139468768: cytochrome c oxidase assembly protein subunit 11 [K02258]
* 139452518: heme a synthase [K02259; EC 1.17.99.9]
* 139454197: cytochrome c oxidase subunit 4 [K02263]
* 139479845: cytochrome c oxidase subunit 5a [K02264]
* 139480047: cytochrome c oxidase subunit 5b [K02265]
* 139456496: cytochrome c oxidase subunit 6a [K02266]
* 139469588: cytochrome c oxidase subunit 6b [K02267]
* 139479131: cytochrome c oxidase subunit 6c [K02268]
* 139478701: V-type H+-transporting ATPase 21kDa proteolipid subunit [K03661]
* 139445602: V-type H+-transporting ATPase S1 subunit [K03662]
* 139455781: NADH:quinone reductase (non-electrogenic) [K03885; EC 1.6.5.9]
* 139461179: NADH dehydrogenase (ubiquinone) Fe-S protein 4 [K03937]
* 139480159: NADH dehydrogenase (ubiquinone) Fe-S protein 5 [K03938]
* 139468844: NADH dehydrogenase (ubiquinone) Fe-S protein 6 [K03939]
* 139466997: NADH dehydrogenase (ubiquinone) flavoprotein 3 [K03944]
* 139448299: NADH dehydrogenase (ubiquinone) 1 alpha subcomplex subunit 1 [K03945]
* 139450131: NADH dehydrogenase (ubiquinone) 1 alpha subcomplex subunit 2 [K03946]
* 139465872: NADH dehydrogenase (ubiquinone) 1 alpha subcomplex subunit 4 [K03948]
* 139445656: NADH dehydrogenase (ubiquinone) 1 alpha subcomplex subunit 5 [K03949]
* 139469380: NADH dehydrogenase (ubiquinone) 1 alpha subcomplex subunit 6 [K03950]
* 139479669: NADH dehydrogenase (ubiquinone) 1 alpha subcomplex subunit 7 [K03951]
* 139465284: NADH dehydrogenase (ubiquinone) 1 alpha subcomplex subunit 8 [K03952]
* 139467025: NADH dehydrogenase (ubiquinone) 1 alpha subcomplex subunit 9 [K03953]
* 139464546: NADH dehydrogenase (ubiquinone) 1 alpha subcomplex subunit 10 [K03954]
* 139469106: NADH dehydrogenase (ubiquinone) 1 alpha/beta subcomplex 1, acyl-carrier protein [K03955]
* 139479968: NADH dehydrogenase (ubiquinone) 1 alpha subcomplex subunit 11 [K03956]
* 139475039: NADH dehydrogenase (ubiquinone) 1 beta subcomplex subunit 2 [K03958]
* 139466100: NADH dehydrogenase (ubiquinone) 1 beta subcomplex subunit 3 [K03959]
* 139474508: NADH dehydrogenase (ubiquinone) 1 beta subcomplex subunit 4 [K03960]
* 139470815: NADH dehydrogenase (ubiquinone) 1 beta subcomplex subunit 5 [K03961]
* 139479693: NADH dehydrogenase (ubiquinone) 1 beta subcomplex subunit 6 [K03962]
* 139479733: NADH dehydrogenase (ubiquinone) 1 beta subcomplex subunit 7 [K03963]
* 139474388: NADH dehydrogenase (ubiquinone) 1 beta subcomplex subunit 8 [K03964]
* 139445911: NADH dehydrogenase (ubiquinone) 1 beta subcomplex subunit 9 [K03965]
* 139469218: NADH dehydrogenase (ubiquinone) 1 beta subcomplex subunit 10 [K03966]
* 139449635: NADH dehydrogenase (ubiquinone) 1 subunit C2 [K03968]
* 139464864: cytochrome c [K08738]
* 139445454: NADH dehydrogenase (ubiquinone) 1 beta subcomplex subunit 11 [K11351]
* 139445564: NADH dehydrogenase (ubiquinone) 1 alpha subcomplex subunit 12 [K11352]
* 139468261: NADH dehydrogenase (ubiquinone) 1 alpha subcomplex subunit 13 [K11353]
* 139468021: nucleosome-remodeling factor 38 kDa subunit [K11726; EC 3.6.1.1]

Modules complete in this genome:
* NADH dehydrogenase (ubiquinone) Fe-S protein/flavoprotein complex, mitochondria (M00143)
* V-type ATPase, eukaryotes (M00160)
